EMBL GEMs Clostridium hydrogeniformans DSM 21757: Arginine and proline metabolism
Organism: Clostridium hydrogeniformans DSM 21757
26 reactions and 18 genes.
The model file names no subsystems; reactions are grouped by the subsystem or pathway that their identifiers have in BiGG, VMH, KEGG or MetaCyc, so a group may be only a fragment of its pathway.

reaction | equation | compartment | EC | gene rule | PMID
Acetylornithine deacetylase | N2-Acetyl-L-ornithine + H2O -> Acetate + Ornithine | cytosol | 3.5.1.16 | WP_027631650.1 | -
Ornithine cyclodeaminase | Ornithine -> Ammonium + L-Proline | cytosol | 4.3.1.12 | WP_027633705.1 | -
Ornithine Decarboxylase | H+ + Ornithine -> CO2 + Putrescine | cytosol | 4.1.1.17 | WP_027633519.1 or WP_027634285.1 | -
Putrescine Transaminase | 2-Oxoglutarate + Putrescine -> 4-Aminobutanal + L-Glutamate | cytosol | 2.6.1.82 | - | -
Aminobutyraldehyde dehydrogenase | 4-Aminobutanal + H2O + NAD+ -> 4-Aminobutanoate + 2 H+ + NADH | cytosol | 1.2.1.3 | WP_027634633.1 | -
N-acetylglutamate synthase | Acetyl-CoA + L-Glutamate -> N-Acetyl-L-glutamate + CoA + H+ | cytosol | 2.3.1.1 | - | -
Acetylornithine transaminase | N2-Acetyl-L-ornithine + 2-Oxoglutarate <-> N-Acetyl-L-glutamate 5-semialdehyde + L-Glutamate | cytosol | 2.6.1.11 | - | -
N-acetylornithine deacetylase | N-Acetyl-L-glutamate 5-semialdehyde + H2O -> Acetate + L-Glutamate 5-semialdehyde | cytosol | - | WP_027631650.1 | -
L-glutamate 5-semialdehyde dehydratase (spontaneous) | L-Glutamate 5-semialdehyde -> 1-Pyrroline-5-carboxylate + H+ + H2O | cytosol | - | none (spontaneous) | -
1-pyrroline-5-carboxylate dehydrogenase | 1-Pyrroline-5-carboxylate + 2 H2O + NAD+ -> L-Glutamate + H+ + NADH | cytosol | 1.5.1.12 | WP_084315163.1 | -
2-keto-4-methylthiobutyrate transamination | L-Glutamate + 2-keto-4-methylthiobutyrate -> 2-Oxoglutarate + L-Methionine | cytosol | 2.6.1.5, 2.6.1.57 | WP_027633775.1 | -
Ornithine transaminase | 2-Oxoglutarate + Ornithine -> L-Glutamate + L-Glutamate 5-semialdehyde | cytosol | 2.6.1.13 | WP_027634280.1 | -
Pyrroline-5-carboxylate reductase | 1-Pyrroline-5-carboxylate + 2 H+ + NADPH -> NADP+ + L-Proline | cytosol | 1.5.1.2 | WP_027634613.1 | -
Pyrroline-5-carboxylate reductase(nadh) | 1-Pyrroline-5-carboxylate + 2 H+ + NADH -> NAD+ + L-Proline | cytosol | 1.5.99.8 | WP_027634613.1 | -
Spermidine synthase | S-Adenosylmethioninamine + Putrescine -> 5-Methylthioadenosine + H+ + Spermidine | cytosol | 2.5.1.16 | WP_027634297.1 | -
Methylthioadenosine nucleosidase | 5-Methylthioadenosine + H2O -> 5-Methylthio-D-ribose + Adenine | cytosol | 3.2.2.9 | WP_027633129.1 | -
5-methylthioribose kinase | 5-Methylthio-D-ribose + ATP -> ADP + H+ + 5-Methylthio-5-deoxy-D-ribose 1-phosphate | cytosol | 2.7.1.100 | WP_027634673.1 | -
5-methylthioribose-1-phosphate isomerase | 5-Methylthio-5-deoxy-D-ribose 1-phosphate <-> 5-Methylthio-5-deoxy-D-ribulose 1-phosphate | cytosol | 5.3.1.23 | - | -
5-Methylthio-5-deoxy-D-ribulose 1-phosphate dehydratase | 5-Methylthio-5-deoxy-D-ribulose 1-phosphate -> H2O + 2,3-diketo-5-methylthio-1-phosphopentane | cytosol | 4.2.1.109 | - | -
2,3-diketo-5-methylthio-1-phosphopentane degradation reaction | H2O + O2 + 2,3-diketo-5-methylthio-1-phosphopentane -> Formate + 2 H+ + Phosphate + 2-keto-4-methylthiobutyrate | cytosol | - | - | -
Adenosylmethionine decarboxylase | S-Adenosyl-L-methionine + H+ -> S-Adenosylmethioninamine + CO2 | cytosol | 4.1.1.50 | WP_027634355.1 | -
Aminopeptidase (pro-gly) | H2O + L-Prolinylglycine -> Glycine + L-Proline | cytosol | - | WP_027632542.1 or WP_051623455.1 | -
Arginine decarboxylase | L-Arginine + H+ -> Agmatine + CO2 | cytosol | 4.1.1.19 | WP_027633519.1 or WP_027634285.1 | -
Carbamoyl-phosphate synthase (glutamine-hydrolysing) | 2 ATP + L-Glutamine + H2O + Bicarbonate -> 2 ADP + Carbamoyl phosphate + L-Glutamate + 2 H+ + Phosphate | cytosol | 6.3.5.5 | WP_027632470.1 and WP_027632471.1 | -
Gamma-hydroxybutyrate dehydrogenase (NADH) | H+ + NADH + Succinic semialdehyde <-> Gamma-hydroxybutyrate + NAD+ | cytosol | 1.1.1.61 | - | -
Succinate-semialdehyde dehydrogenase (NADP) | H2O + NADP+ + Succinic semialdehyde -> 2 H+ + NADPH + Succinate | cytosol | 1.2.1.79 | WP_027632856.1 | -